AGORA2 Micrococcus luteus NDB3Y10: Thiamine metabolism
Organism: Micrococcus luteus NDB3Y10
10 reactions and 10 genes.
Reactions are grouped by the subsystem they have in other AGORA2 strains.

reaction | equation | compartment | EC | gene rule | PMID
4-amino-5-hydroxymethyl-2-methylpyrimidine synthetase | 5-amino-1-(5-phospho-D-ribosyl)imidazole + H2O → 4-Amino-5-hydroxymethyl-2-methylpyrimidine + glycolaldehyde + 0.5 O2 + phosphate | cytoplasm | - | Micrococcus_luteus_NDB3Y10__.RAST.CDS.1140 | -
hydroxymethylpyrimidine kinase (ATP) | 4-Amino-5-hydroxymethyl-2-methylpyrimidine + ATP → 4-Amino-2-methyl-5-phosphomethylpyrimidine + ADP + H+ | cytoplasm | 2.7.1.49 | Micrococcus_luteus_NDB3Y10__.RAST.CDS.1142 | -
phosphomethylpyrimidine kinase | 4-Amino-2-methyl-5-phosphomethylpyrimidine + ATP → 2-Methyl-4-amino-5-hydroxymethylpyrimidine diphosphate + ADP | cytoplasm | 2.7.4.7 | Micrococcus_luteus_NDB3Y10__.RAST.CDS.1142 | -
thiamine-phosphate diphosphorylase | 2-Methyl-4-amino-5-hydroxymethylpyrimidine diphosphate + 4-Methyl-5-(2-phosphoethyl)-thiazole + H+ → Diphosphate + Thiamin monophosphate | cytoplasm | 2.5.1.3 | Micrococcus_luteus_NDB3Y10__.RAST.CDS.1144 | -
thiamine-phosphate kinase | ATP + Thiamin monophosphate → ADP + Thiamine diphosphate | cytoplasm | 2.7.4.16 | Micrococcus_luteus_NDB3Y10__.RAST.CDS.2093 | -
4-amino-2-methyl-5-phosphomethylpyrimidine synthetase | 5-amino-1-(5-phospho-D-ribosyl)imidazole + H2O + NAD+ → 4-Amino-2-methyl-5-phosphomethylpyrimidine + 2 Formate + 3 H+ + NADH | cytoplasm | - | - | -
Glycine oxidase | Glycine + O2 → Hydrogen peroxide + Iminoglycine | cytoplasm | 1.4.3.19 | Micrococcus_luteus_NDB3Y10__.RAST.CDS.1145 | -
Glycine oxidase | Glycine + H2O + O2 → glyoxylate + Hydrogen peroxide + Ammonium | cytoplasm | 1.4.3.19, 1.4.3.3 | Micrococcus_luteus_NDB3Y10__.RAST.CDS.1145 | -
thiazole phosphate synthesis | ATP + L-cysteine + 1-deoxy-D-xylulose 5-phosphate + L-tyrosine → 4-Hydroxy-benzyl alcohol + 4-Methyl-5-(2-phosphoethyl)-thiazole + L-alanine + AMP + CO2 + H2O + H+ + Diphosphate | cytoplasm | - | (Micrococcus_luteus_NDB3Y10__.RAST.CDS.284 or Micrococcus_luteus_NDB3Y10__.RAST.CDS.1454) and unknown genes and (Micrococcus_luteus_NDB3Y10__.RAST.CDS.1347 or Micrococcus_luteus_NDB3Y10__.RAST.CDS.1148) and unknown gene and Micrococcus_luteus_NDB3Y10__.RAST.CDS.1147 | -
Thiamin Pyrophosphokinase (Ec 2.7.6.2) | ATP + Thiamin → AMP + H+ + Thiamine diphosphate | cytoplasm | 2.7.6.2 | - | -